A KEGG organism pathway
Organism: Bdellovibrio sp. qaytius (Prokaryotes > Bacteria > Bdellovibrionota > Bdellovibrio)
Genes are placed on KEGG's reference pathway by orthology. The organism may not use every step.

[Reaction sequence 1]
1) D-Fructose 6-phosphate + D-Glyceraldehyde 3-phosphate <=> D-Erythrose 4-phosphate + D-Xylulose 5-phosphate (R01067, EC 2.2.1.1). Catalysed by transketolase: CIK05_02260.
2) D-Erythrose 4-phosphate + D-Fructose 6-phosphate <=> Sedoheptulose 7-phosphate + D-Glyceraldehyde 3-phosphate. Sedoheptulose 7-phosphate + D-Glyceraldehyde 3-phosphate <=> D-Erythrose 4-phosphate + D-Fructose 6-phosphate (R08575, EC 2.2.1.2). Catalysed by transaldolase: fsa (CIK05_00535).
3) Sedoheptulose 7-phosphate + D-Glyceraldehyde 3-phosphate <=> D-Ribose 5-phosphate + D-Xylulose 5-phosphate (R01641, EC 2.2.1.1). Catalysed by transketolase: CIK05_02260.
4) D-Xylulose 5-phosphate <=> D-Ribulose 5-phosphate. D-Ribulose 5-phosphate <=> D-Xylulose 5-phosphate (R01529, EC 5.1.3.1). Catalysed by ribulose-phosphate 3-epimerase: rpe (CIK05_04790).
5) D-Ribulose 5-phosphate <=> D-Ribose 5-phosphate. D-Ribose 5-phosphate <=> D-Ribulose 5-phosphate (R01056, EC 5.3.1.6). Catalysed by ribose 5-phosphate isomerase B: rpiB (CIK05_08345).

[Reaction sequence 2 (genes listed for only part of it)]
1) beta-D-Glucose 6-phosphate => D-Glucono-1,5-lactone 6-phosphate. Reaction R02736 or R10907. No gene is listed for this step.
2) D-Glucono-1,5-lactone 6-phosphate => 6-Phospho-D-gluconate. Reaction R02035. No gene is listed for this step.
3) 6-Phospho-D-gluconate => D-Ribulose 5-phosphate. Reaction R01528 or R10221. No gene is listed for this step.
4) D-Ribulose 5-phosphate <=> D-Xylulose 5-phosphate. Reaction R01529 (rpe), as in step 4 of reaction sequence 1.
5) From the product of step 3: D-Ribulose 5-phosphate <=> D-Ribose 5-phosphate. Reaction R01056 (rpiB), as in step 5 of reaction sequence 1.
6) D-Ribose 5-phosphate + D-Xylulose 5-phosphate <=> Sedoheptulose 7-phosphate + D-Glyceraldehyde 3-phosphate. Reaction R01641 (CIK05_02260), as in step 3 of reaction sequence 1.
7) Sedoheptulose 7-phosphate + D-Glyceraldehyde 3-phosphate <=> D-Erythrose 4-phosphate + D-Fructose 6-phosphate. Reaction R08575 (fsa), as in step 2 of reaction sequence 1.
8) D-Erythrose 4-phosphate + D-Xylulose 5-phosphate <=> D-Fructose 6-phosphate + D-Glyceraldehyde 3-phosphate. Reaction R01067 (CIK05_02260), as in step 1 of reaction sequence 1.
9) D-Fructose 6-phosphate <=> alpha-D-Glucose 6-phosphate. alpha-D-Glucose 6-phosphate <=> D-Fructose 6-phosphate (R13199, EC 5.3.1.9). Catalysed by glucose-6-phosphate isomerase: CIK05_07080.
10) alpha-D-Glucose 6-phosphate <=> beta-D-Glucose 6-phosphate (R02739, EC 5.3.1.9). Catalysed by glucose-6-phosphate isomerase: CIK05_07080.

[Further reactions]
* D-Fructose 6-phosphate => D-Fructose 1,6-bisphosphate. ATP + D-Fructose 6-phosphate <=> ADP + D-Fructose 1,6-bisphosphate (R00756, EC 2.7.1.11). Catalysed by 6-phosphofructokinase 1: pfkA (CIK05_13945).
* D-Fructose 1,6-bisphosphate <=> D-Glyceraldehyde 3-phosphate. D-Fructose 1,6-bisphosphate <=> Glycerone phosphate + D-Glyceraldehyde 3-phosphate (R01068, EC 4.1.2.13). Catalysed by fructose-bisphosphate aldolase, class I: CIK05_09985.
* D-Ribose 5-phosphate <=> 5-Phospho-alpha-D-ribose 1-diphosphate. ATP + D-Ribose 5-phosphate <=> AMP + 5-Phospho-alpha-D-ribose 1-diphosphate (R01049, EC 2.7.6.1). Catalysed by ribose-phosphate pyrophosphokinase: CIK05_11590.
* alpha-D-Glucose 6-phosphate <=> beta-D-Fructose 6-phosphate (R02740, EC 5.3.1.9). Catalysed by glucose-6-phosphate isomerase: CIK05_07080.
* alpha-D-Ribose 1-phosphate <=> D-Ribose 5-phosphate (R01057, EC 5.4.2.2). Catalysed by phosphomannomutase / phosphoglucomutase: CIK05_00055.
* 2-Deoxy-D-ribose 5-phosphate <=> D-Glyceraldehyde 3-phosphate. 2-Deoxy-D-ribose 5-phosphate <=> D-Glyceraldehyde 3-phosphate + Acetaldehyde (R01066, EC 4.1.2.4). Catalysed by deoxyribose-phosphate aldolase: deoC (CIK05_15700).

This pathway is Pentose phosphate pathway - Bdellovibrio sp. qaytius.
KEGG pathway bdq00030
Class: Metabolism > Carbohydrate metabolism

[Modules complete in this genome]
* PRPP biosynthesis, ribose-5P => PRPP (M00005)
* Pentose phosphate pathway, non-oxidative phase, fructose-6P => ribose-5P (M00007)
